Organism: Erigeron canadensis
Source: MapMan bin assignment (PLAZA 5.0)

Component RNPS1 (1):
ECA240G2789

Component SRm160 (1):
ECA247G0723

Component PYM (1):
ECA240G2283

Component ACINUS (3):
ECA232G4146, ECA238G0951, ECA238G4732

Component PININ (1):
ECA240G2670

MapMan bin: Protein biosynthesis > mRNA quality control > Exon Junction complex (EJC) > peripheral components
Identifier: 17.3.1.2
Parent bin: Protein biosynthesis > mRNA quality control > Exon Junction complex (EJC)
Child terms with annotated genes: Protein biosynthesis > mRNA quality control > Exon Junction complex (EJC) > peripheral components > component RNPS1 (1); Protein biosynthesis > mRNA quality control > Exon Junction complex (EJC) > peripheral components > component SRm160 (1); Protein biosynthesis > mRNA quality control > Exon Junction complex (EJC) > peripheral components > component PYM (1); Protein biosynthesis > mRNA quality control > Exon Junction complex (EJC) > peripheral components > component ACINUS (3); Protein biosynthesis > mRNA quality control > Exon Junction complex (EJC) > peripheral components > component PININ (1)
